Carbohydrate-active enzymes of one genome, by CAZy family (locus or protein name [GenBank protein]).
Glycoside Hydrolases (GH) in 51 proteins; GlycosylTransferases (GT) in 17 proteins; Carbohydrate Esterases (CE) in 4 proteins; Carbohydrate-Binding Modules (CBM) in 9 proteins

GH1 (11): JL53_01780 [AIS61530.1]; JL53_00270 [AIS61273.1]; JL53_01835 [AIS61539.1]; JL53_03125 [AIS61776.1]; JL53_02090 [AIS61589.1]; JL53_02215 [AIS61610.1]; JL53_00945 [AIS61388.1]; JL53_02015 [AIS61574.1]; JL53_05295 [AIS62171.1]; JL53_14965 [AIS63933.1]; JL53_14995 [AIS63939.1]
GH3 (3): JL53_08910 [AIS62843.1]; JL53_09655 [AIS62961.1]; JL53_06325 [AIS62358.1]
GH4 (2): JL53_02880 [AIS61730.1]; JL53_02835 [AIS61721.1]
GH13 (6): JL53_01760 [AIS61526.1]; JL53_01755 [AIS61525.1]; JL53_07045 [AIS62487.1]; JL53_01315 [AIS61455.1]; JL53_00135 [AIS61252.1]; JL53_04970 [AIS62118.1]
GH18 (1): JL53_10490 [AIS63114.1]
GH18+CBM5 (1): JL53_00970 [AIS61392.1]
GH23 (1): JL53_04215 [AIS61978.1]
GH31 (2): JL53_01305 [AIS61453.1]; JL53_01310 [AIS61454.1]
GH31+CBM35 (1): JL53_13095 [AIS63589.1]
GH31+CBM35+CBM35+CBM61 (1): JL53_13085 [AIS63587.1]
GH38 (2): JL53_11165 [AIS63242.1]; JL53_11160 [AIS63241.1]
GH43 (1): JL53_03020 [AIS61758.1]
GH51 (2): JL53_02990 [AIS61752.1]; JL53_03015 [AIS61757.1]
GH65 (2): JL53_00100 [AIS61245.1]; JL53_11760 [AIS63353.1]
GH73 (5): JL53_13895 [AIS63730.1]; JL53_06145 [AIS64006.1]; JL53_06740 [AIS62439.1]; JL53_06735 [AIS62438.1]; JL53_12185 [AIS63430.1]
GH73+CBM50+CBM50+CBM50+CBM50 (1): JL53_14585 (MurA) [AIS63859.1]
GH76 (1): JL53_04445 [AIS63993.1]
GH94 (1): JL53_09650 [AIS62960.1]
GH125 (3): JL53_11155 [AIS63240.1]; JL53_04425 [AIS62017.1]; JL53_02810 (fragment) [AIS63981.1]
GH130 (1): JL53_04980 [AIS62120.1]
GH140 (1): JL53_05925 [AIS62288.1]
GH170 (1): JL53_09570 [AIS62946.1]
GT2 (5): JL53_04070 [AIS61949.1]; JL53_02375 [AIS61641.1]; JL53_06130 [AIS62326.1]; JL53_06180 [AIS62333.1]; JL53_06160 [AIS64008.1]
GT4 (2): JL53_13695 [AIS63700.1]; JL53_13690 [AIS63699.1]
GT26 (1): JL53_13505 [AIS63664.1]
GT28 (1): JL53_11260 [AIS63260.1]
GT51 (2): JL53_12315 [AIS63456.1]; JL53_10535 [AIS63121.1]
GT108 (1): JL53_04975 [AIS62119.1]
GT119 (5): JL53_06100 [AIS62321.1]; JL53_14565 [AIS63856.1]; JL53_13000 [AIS63570.1]; JL53_13005 [AIS63571.1]; JL53_14560 [AIS63855.1]
CE4 (2): JL53_02470 [AIS61657.1]; JL53_02355 [AIS61637.1]
CE9 (2): JL53_05510 [AIS62209.1]; JL53_11695 [AIS63341.1]
CBM34+GH13 (1): JL53_11785 [AIS63357.1]
CBM50 (1): JL53_05090 [AIS62136.1]
CBM50+CBM50 (1): JL53_13510 [AIS63665.1]
CBM50+CBM50+CBM50 (1): JL53_03205 [AIS61791.1]

This is Listeria ivanovii subsp. londoniensis WSLC 30151.